Ubiquinone biosynthesis in Geothermobacter hydrogeniphilus

Class: Cofactor biosynthesis. Proteins placed by automatic annotation (unreviewed entries).

Member: demethylmenaquinone methyltransferase (EC 2.1.1.163). Genes: menG (B5V00_15130, A0A1X0XSG7)
  a 2-demethylmenaquinol + S-adenosyl-L-methionine = a menaquinol + S-adenosyl-L-homocysteine + H(+) [RHEA:42640]
